Thiamine biosynthesis in Mycetocola zhujimingii CGMCC 1.16372

Genome GCF_003065425.1 (Actinomycetota); 1 of 11 orthologous groups present.

- ThiL, Thiamine monophosphate kinase (COG0611; EC 2.7.4.16): C3E77_RS09120 (WP_108391350.1, 336 aa)
  thiamine phosphate + ATP = thiamine diphosphate + ADP
Not found in this genome: ThiC (COG0422), ThiD (COG0351), ThiS (COG2104), ThiE (COG0352), ThiI (COG0301), ThiG (COG2022), ThiH (COG1060), ThiM (COG2145), ThiN (COG1564), ThiR (COG1992)
